Spermidine biosynthesis in Thermoanaerobacter uzonensis DSM 18761

Class: Amine and polyamine biosynthesis. Proteins placed by automatic annotation (unreviewed entries).

Sub-pathway: spermidine from putrescine
Step 1 of 1: spermidine synthase (EC 2.5.1.16). Genes: speE (SAMN02745195_00823, A0A1M4V3F5)
  S-adenosyl 3-(methylsulfanyl)propylamine + putrescine = S-methyl-5'-thioadenosine + spermidine + H(+) [RHEA:12721]
